Pantothenate/CoA biosynthesis in Massilia antarctica P8398

Genome GCF_015689335.1 (Betaproteobacteria); 7 of 13 orthologous groups present.

- PanB, Ketopantoate hydroxymethyltransferase (COG0413; EC 2.1.2.11): IV454_RS04580 (WP_082692267.1, 286 aa)
- GadA, Aspartate 1-decarboxylase (COG0076; EC 4.1.1.11): IV454_RS02585 (WP_206090100.1, 471 aa), IV454_RS12585 (WP_229522208.1, 493 aa)
- PanC, Pantothenate synthetase (pantoate--beta-alanine ligase, AMP-forming) (COG0414; EC 6.3.2.1): IV454_RS18065 (WP_054267184.1, 279 aa)
- CoaA, Pantothenate kinase (COG1072; EC 2.7.1.33): IV454_RS21190 (WP_229522352.1, 200 aa)
- CoaBC, Phosphopantothenoylcysteine synthetase (COG0452; EC 4.1.1.36;EC 6.3.2.5): IV454_RS01145 (WP_206092497.1, 406 aa)
- CoaD, Phosphopantetheine adenylyltransferase (COG0669; EC 2.7.7.3): IV454_RS08030 (WP_206091045.1, 165 aa), IV454_RS13050 (WP_206091792.1, 384 aa)
- CoaE, Dephospho-CoA kinase (COG0237; EC 2.7.1.24): IV454_RS13055 (WP_206091793.1, 201 aa), IV454_RS14115 (WP_206091951.1, 218 aa)
Not found in this genome: PanE (COG1893), PanD (COG0853), aPPS (COG1701), PanK (COG5146), PoK (COG1829), CAB4 (COG1019)
